Upstream protein: Ago2
Organism: Mus musculus (translated from human by orthology)
Modification: phosphorylation
Evidence: text mining, prediction, high-throughput screens or automatic expansion of pathway diagrams; not curated as such by hand; the effect may be indirect
Protein name: Protein argonaute-2

Proteins and sites reported downstream:
Ago2: Ser388 [RLIMS-P; PMID 18476811]